Cyanoamino acid metabolism - Psychrobacter raelei
KEGG pathway prae00460
Organism: Psychrobacter raelei (Prokaryotes > Bacteria > other Gammaproteobacteria > Psychrobacter)
Projected from a reference pathway through KEGG orthologs, so not all of it need apply to this organism.
Only part of this genome's gene assignments is listed here.
Class: Metabolism > Metabolism of other amino acids

[Reactions]
  3-Cyano-L-alanine => gamma-Glutamyl-beta-cyanoalanine. 3-Cyano-L-alanine + L-Glutamate <=> gamma-Glutamyl-beta-cyanoalanine + H2O (R03970, EC 2.3.2.2). Catalysed by gamma-glutamyltranspeptidase / glutathione hydrolase: ggt (MN210_08995).
  3-Aminopropiononitrile => gamma-Glutamyl-beta-aminopropiononitrile. 3-Aminopropiononitrile + L-Glutamate <=> gamma-Glutamyl-beta-aminopropiononitrile + H2O (R03971, EC 2.3.2.2). Catalysed by gamma-glutamyltranspeptidase / glutathione hydrolase: ggt.
  Glycine <=> L-Serine. 5,10-Methylenetetrahydrofolate + Glycine + H2O <=> Tetrahydrofolate + L-Serine (R00945, EC 2.1.2.1). Catalysed by glycine hydroxymethyltransferase: glyA (MN210_14355).
